AMP biosynthesis via de novo pathway in Aerococcus urinaehominis

Class: Purine metabolism. Proteins placed by automatic annotation (unreviewed entries).

Other members. Genes: AWM75_07545 (A0A0X8FM30)
